EMBL GEMs Thalassospira alkalitolerans JCM 18968: Other Amino Acid Metabolism
Organism: Thalassospira alkalitolerans JCM 18968
3 reactions and 7 genes.
The model file names no subsystems; reactions are grouped by the subsystem or pathway that their identifiers have in BiGG, VMH, KEGG or MetaCyc, so a group may be only a fragment of its pathway.

reaction | equation | compartment | EC | gene rule | PMID
Choline dehydrogenase | Choline + NAD+ -> Betaine aldehyde + H+ + NADH | cytosol | 1.1.1.1 | WP_085617573.1 or WP_085618869.1 or WP_085621114.1 | -
D amino acid oxidase | D-Alanine + H2O + O2 -> Hydrogen peroxide + Ammonium + Pyruvate | cytosol | 1.4.3.3 | WP_085620540.1 | -
G glutamyltransferase | L-Alanine + Reduced glutathione -> Cys-Gly + 5 L Glutamyl L alanine | cytosol | 2.3.2.2 | WP_085620211.1 or (WP_085614826.1 and WP_085620592.1) | -

Genes: WP_085617573.1, WP_085618869.1, WP_085621114.1, WP_085620540.1, WP_085620211.1, WP_085614826.1, WP_085620592.1